methylerythritol phosphate pathway II

Organism: Hordeum vulgare subsp. vulgare
Source: BarleyCyc enzyme list, placed on PMN pathways by enzyme name (computationally predicted pathway/genome database)

Identifier: PWY-7560
Synonyms: nonmevalonate isopentenyl diphosphate biosynthesis; methylerythritol phosphate degradation; MEP degradation; deoxyxylulose phosphate pathway; DOXP pathway; Rohmer pathway; isopentenyl diphosphate biosynthesis -- mevalonate-independent; nonmevalonate isoprenoid pathway; MEP pathway
Pathway class: Methylerythritol Phosphate Pathways
Linked pathways: pyruvate -> Glycolysis; D-glyceraldehyde 3-phosphate -> Glycolysis; 3-methylbut-3-en-1-yl diphosphate -> geranyl diphosphate biosynthesis -> Polyprenyl Biosynthesis
Evidence in the reference record: computational

Summary (from the reference record of this pathway):
General Background The biosynthesis of isopentenyl diphosphate (IPP) can occur via two distinct routes: the mevalonate pathway I (MVA pathway) and the methylerythritol phosphate pathway I (MEP pathway, this pathway) [PMID 11078528]. In the former, IPP is synthesized from the condensation of three acetyl-CoA molecules; in the MEP pathway IPP is synthesized via the condensation of pyruvate and D-glyceraldehyde 3-phosphate. For many years, the MVA pathway was considered to be the sole source of IPP in all living organisms. However, several inconsistencies led to the discovery of the MEP pathway in bacteria and plants. In plants the MVA pathway is located in the cytosol whilst the MEP pathway is found in plastids. The MEP pathway is present in most eubacteria, unicellular green algae, the chloroplasts of phototrophic organisms and some unicellular eukaryotes related to photosynthetic phyla, such as the Plasmodium parasites [PMID 15473867]. About This Pathway Isopentenyl diphosphate (IPP) and its isomer dimethylallyl diphosphate (DMAPP) are the fundamental units in isoprenoid biosynthesis. Both are produced from D-glyceraldehyde 3-phosphate and pyruvate via this pathway. D-glyceraldehyde-3-phosphate and pyruvate are initially combined to yield 1-deoxy-D-xylulose 5-phosphate (DOXP). DOXP is then rearranged and reduced to generate the pathway's namesake compound, 2-C-methyl-D-erythritol 4-phosphate (MEP). Interestingly, two rather different enzymes, that share no sequence homology, are able to catalyze this reaction - the DXR enzymes, and the DRL (DXR-like) enzymes [PMID 20660776]. In the third reaction MEP is converted into 4-(cytidine 5'-diphospho)-2-C-methyl-D-erythritol, which is subsequently phosphorylated at the 2 position hydroxy group, yielding 2-phospho-4-(cytidine 5'-diphospho)-2-C-methyl-D-erythritol. This product is then converted into 2-C-methyl-D-erythritol-2,4-cyclodiphosphate. Subsequently, it is reduced to generate 1-hydroxy-2-methyl-2-(E)-butenyl 4-diphosphate [PMID 12198182]. This diphosphate compound is converted by a single enzyme into a 5-6:1 ratio of IPP and DMAPP in the final step. In Escherichia coli this ratio is subsequently adjusted to 3:7 by isopentenyl diphosphate isomerase. IPP and DMAPP serve as the basic building blocks of polyisoprenoid biosynthesis. The difference between this pathway variant and the bacterial variant described in methylerythritol phosphate pathway I is the conversion of 1-hydroxy-2-methyl-2-(E)-butenyl 4-diphosphate to 2-C-methyl-D-erythritol-2,4-cyclodiphosphate. In this variant, that enzyme utilizes ferredoxin as the electron donor (EC 1.17.7.1, (E)-4-hydroxy-3-methylbut-2-enyl-diphosphate synthase (ferredoxin)), while in the other variant the enzyme utilizes flavodoxin (EC-1.17.7.b). This pathway, which is not present in humans, is involved in production of phosphate-containing antigens recognized by γ-δ T lymphocytes [PMID 11675382].

Reaction steps:
1. H+ + pyruvate + D-glyceraldehyde 3-phosphate => 1-deoxy-D-xylulose 5-phosphate + CO2 (EC 2.2.1.7; DXS-RXN)
   enzyme: 1-deoxy-D-xylulose-5-phosphate synthase, encoded by HORVU.MOREX.r3.1HG0085440, HORVU.MOREX.r3.1HG0062480, HORVU.MOREX.r3.2HG0216680
2. 1-deoxy-D-xylulose 5-phosphate + NADPH + H+ => 2-C-methyl-D-erythritol 4-phosphate + NADP+ (EC 1.1.1.267; DXPREDISOM-RXN)
   enzyme: 1-deoxy-D-xylulose 5-phosphate reductoisomerase, encoded by HORVU.MOREX.r3.1HG0085440, HORVU.MOREX.r3.2HG0216680, HORVU.MOREX.r3.3HG0218370
3. H+ + 2-C-methyl-D-erythritol 4-phosphate + CTP => 4-(cytidine 5'-diphospho)-2-C-methyl-D-erythritol + diphosphate (EC 2.7.7.60; 2.7.7.60-RXN)
   enzyme: 2-C-methyl-D-erythritol 4-phosphate cytidylyltransferase, encoded by HORVU.MOREX.r3.3HG0306730
4. 4-(cytidine 5'-diphospho)-2-C-methyl-D-erythritol + ATP => H+ + 2-phospho-4-(cytidine 5'-diphospho)-2-C-methyl-D-erythritol + ADP (EC 2.7.1.148; 2.7.1.148-RXN)
   enzyme: 4-(cytidine 5'-diphospho)-2-C-methyl-D-erythritol kinase, encoded by HORVU.MOREX.r3.3HG0295260
5. 2-phospho-4-(cytidine 5'-diphospho)-2-C-methyl-D-erythritol => 2-C-methyl-D-erythritol-2,4-cyclodiphosphate + CMP (EC 4.6.1.12; RXN0-302)
   enzyme: 2-C-methyl-D-erythritol 2,4-cyclodiphosphate synthase, encoded by HORVU.MOREX.r3.6HG0604230
6. 2-C-methyl-D-erythritol-2,4-cyclodiphosphate + 2 reduced ferredoxin [iron-sulfur] cluster + H+ => (E)-4-hydroxy-3-methylbut-2-en-1-yl diphosphate + 2 oxidized ferredoxin [iron-sulfur] cluster + H2O (EC 1.17.7.1; RXN0-882)
   enzyme: 4-hydroxy-3-methylbut-2-en-1-yl diphosphate synthase, encoded by HORVU.MOREX.r3.6HG0592460
7. (E)-4-hydroxy-3-methylbut-2-en-1-yl diphosphate + 2 reduced ferredoxin [iron-sulfur] cluster + 2 H+ => 3-methylbut-3-en-1-yl diphosphate + 2 oxidized ferredoxin [iron-sulfur] cluster + H2O (EC 1.17.7.4; ISPH2-RXN)
   enzyme: isopentenyl-diphosphate:NAD(P)+ oxidoreductase, encoded by HORVU.MOREX.r3.4HG0339790
8. 3-methylbut-3-en-1-yl diphosphate <=> prenyl diphosphate (EC 5.3.3.2; IPPISOM-RXN)
   enzyme: isopentenyl-diphosphate Delta-isomerase, encoded by HORVU.MOREX.r3.2HG0138210, HORVU.MOREX.r3.1HG0066250, HORVU.MOREX.r3.6HG0623490
9. (E)-4-hydroxy-3-methylbut-2-en-1-yl diphosphate + 2 reduced ferredoxin [iron-sulfur] cluster + 2 H+ => prenyl diphosphate + 2 oxidized ferredoxin [iron-sulfur] cluster + H2O (EC 1.17.7.4; RXN0-884)
   enzyme: dimethylallyl-diphosphate:NAD(P)+ oxidoreductase, encoded by HORVU.MOREX.r3.4HG0339790
   follows step 6

Genes (12): HORVU.MOREX.r3.1HG0085440, HORVU.MOREX.r3.1HG0062480, HORVU.MOREX.r3.2HG0216680, HORVU.MOREX.r3.3HG0218370, HORVU.MOREX.r3.3HG0306730, HORVU.MOREX.r3.3HG0295260, HORVU.MOREX.r3.6HG0604230, HORVU.MOREX.r3.6HG0592460, HORVU.MOREX.r3.4HG0339790, HORVU.MOREX.r3.2HG0138210, HORVU.MOREX.r3.1HG0066250, HORVU.MOREX.r3.6HG0623490
